Pyridoxal 5'-phosphate salvage in Anhinga rufa

Class: Cofactor metabolism. Proteins placed by automatic annotation (unreviewed entries).

Other members. Genes: Pnpo (ANHRUF_R00841, A0A7L3GLP7)
